# Viral life cycle - HIV-1 - Myxocyprinus asiaticus (Chinese sucker)
KEGG pathway masi03250
Organism: Myxocyprinus asiaticus (Chinese sucker) (Eukaryotes > Animals > Fishes > Cypriniformes)
Genes are placed on KEGG's reference pathway by orthology. The organism may not use every step.
Class: Genetic Information Processing > Information processing in viruses

Interactions and regulation (reference wiring, genes placed by orthology)
* Key: -> activation, -| inhibition, => induced expression, =| repressed expression, --- binding, -+- dissociation, ..> indirect effect, -/- lost interaction, ... state change.
* ppiaa group (ppiaa, 127414660 [PPIA], 127432630 [PPIA], 127433911 [PPIA], 127452842 [PPIA]) --- tnpo3/127434959 [TRPO3]
* tnpo3/127434959 [TRPO3] --- ppiaa group
* ran/127418228 [RAN] --- 127411069 [XPO1] group (127411069 [XPO1], 127444243 [XPO1], 127444555 [XPO1], 127455594 [XPO1])
* 127428466 [CDK9]/127430985 [CDK9] phosphorylates nelfcd and supt4h1

Genes
* 127435898: furin-like [K01349; EC 3.4.21.75]
* 127437293: furin-1-like [K01349; EC 3.4.21.75]
* 127445520: furin-1-like [K01349; EC 3.4.21.75]
* furina (127450832): furin (paired basic amino acid cleaving enzyme) a [K01349; EC 3.4.21.75]
* 127428466: cyclin-dependent kinase 9 [K02211; EC 2.7.11.22, 2.7.11.23]
* 127430985: cyclin-dependent kinase 9-like [K02211; EC 2.7.11.22, 2.7.11.23]
* 127414660: peptidyl-prolyl cis-trans isomerase-like [K03767; EC 5.2.1.8]
* ppiaa (127424566): peptidyl-prolyl cis-trans isomerase A [K03767; EC 5.2.1.8]
* 127432630: peptidyl-prolyl cis-trans isomerase-like [K03767; EC 5.2.1.8]
* 127433911: peptidyl-prolyl cis-trans isomerase-like [K03767; EC 5.2.1.8]
* 127452842: peptidyl-prolyl cis-trans isomerase-like [K03767; EC 5.2.1.8]
* 127452717: C-C chemokine receptor type 5-like [K04180]
* 127453619: C-C chemokine receptor type 5-like [K04180]
* 127445855: C-X-C chemokine receptor type 4-like [K04189]
* 127447196: C-X-C chemokine receptor type 4-like [K04189]
* 127447881: C-X-C chemokine receptor type 4-like [K04189]
* 127449676: C-X-C chemokine receptor type 4-like [K04189]
* 127422974: histone acetyltransferase p300-like isoform X1 [K04498; EC 2.3.1.48]
* ep300a (127426772): histone acetyltransferase p300 isoform X1 [K04498; EC 2.3.1.48]
* 127438522: CREB-binding protein-like isoform X1 [K04498; EC 2.3.1.48]
* 127438859: CREB-binding protein-like isoform X1 [K04498; EC 2.3.1.48]
* 127450211: CREB-binding protein-like isoform X1 [K04498; EC 2.3.1.48]
* 127450308: histone acetyltransferase p300-like isoform X1 [K04498; EC 2.3.1.48]
* 127451390: histone acetyltransferase p300-like isoform X1 [K04498; EC 2.3.1.48]
* 127451969: CREB-binding protein-like isoform X1 [K04498; EC 2.3.1.48]
* kat2b (127421405): histone acetyltransferase KAT2B isoform X1 [K06062; EC 2.3.1.48]
* 127424904: histone acetyltransferase KAT2B-like [K06062; EC 2.3.1.48]
* 127450490: histone acetyltransferase KAT2A-like isoform X1 [K06062; EC 2.3.1.48]
* kat2a (127451131): histone acetyltransferase KAT2A isoform X1 [K06062; EC 2.3.1.48]
* cd4-1 (127453273): CD4-1 molecule [K06454]
* 127453958: uncharacterized protein LOC127453958 isoform X1 [K06454]
* ran (127413144): GTP-binding nuclear protein Ran [K07936]
* 127418228: GTP-binding nuclear protein Ran [K07936]
* pin1 (127444403): peptidyl-prolyl cis-trans isomerase NIMA-interacting 1 [K09578; EC 5.2.1.8]
* 127445219: peptidyl-prolyl cis-trans isomerase NIMA-interacting 1-like [K09578; EC 5.2.1.8]
* map1b (127417279): microtubule-associated protein 1B isoform X1 [K10429]
* 127434981: microtubule-associated protein 1B-like isoform X1 [K10429]
* 127436098: microtubule-associated protein 1A-like [K10429]
* 127438433: microtubule-associated protein 1B-like [K10429]
* smarcb1b (127428728): SWI/SNF-related matrix-associated actin-dependent regulator of chromatin subfamily B member 1b isoform X1 [K11648]
* ranbp2 (127447742): RANBP2-like and GRIP domain-containing protein 5\/6 isoform X1 [K12172; EC 2.3.2.-]
* 127435788: tumor susceptibility gene 101 protein-like [K12183]
* tsg101a (127437080): tumor susceptibility 101a [K12183]
* 127452225: tumor susceptibility gene 101 protein-like [K12183]
* 127414657: charged multivesicular body protein 4c [K12194]
* chmp4bb (127424563): charged multivesicular body protein 4c [K12194]
* 127445967: charged multivesicular body protein 4b [K12194]
* 127448915: charged multivesicular body protein 4b-like [K12194]
* 127423404: charged multivesicular body protein 6-like [K12195]
* 127426955: charged multivesicular body protein 6 [K12195]
* 127450609: LOW QUALITY PROTEIN: charged multivesicular body protein 6-like [K12195]
* 127451732: charged multivesicular body protein 6-like [K12195]
* 127435775: vacuolar protein sorting-associated protein 4A-like [K12196]
* vps4a (127437242): vacuolar protein sorting-associated protein 4A [K12196]
* 127438487: vacuolar protein sorting-associated protein 4B-like [K12196]
* 127438982: vacuolar protein sorting-associated protein 4B-like [K12196]
* 127441656: vacuolar protein sorting-associated protein 4B isoform X1 [K12196]
* vps4b (127442270): vacuolar protein sorting-associated protein 4B isoform X1 [K12196]
* 127421307: programmed cell death 6-interacting protein-like isoform X1 [K12200]
* 127425402: programmed cell death 6-interacting protein-like isoform X1 [K12200]
* 127411069: exportin-1 [K14290]
* 127444243: exportin-1 [K14290]
* 127444555: exportin-1 [K14290]
* 127455594: exportin-1 [K14290]
* 127421290: nuclear pore complex protein Nup153 [K14296]
* 127425393: nuclear pore complex protein Nup153 [K14296]
* supt4h1 (127423770): transcription elongation factor SPT4 [K15171]
* nelfcd (127445939): negative elongation factor C/D [K15181]
* 127434959: transportin-3 [K15436]
* tnpo3 (127436398): transportin-3 [K15436]
* samhd1a (127419204): deoxynucleoside triphosphate triphosphohydrolase SAMHD1 isoform X1 [K22544; EC 3.1.5.-]
* 127444657: deoxynucleoside triphosphate triphosphohydrolase SAMHD1-like [K22544; EC 3.1.5.-]
* 127444666: deoxynucleoside triphosphate triphosphohydrolase SAMHD1-like [K22544; EC 3.1.5.-]
* 127440421: lens epithelium-derived growth factor-like isoform X1 [K25057]
* 127441921: lens epithelium-derived growth factor-like isoform X1 [K25057]
* serinc3 (127425949): serine incorporator 3 [K25661]
* 127436672: myoD family inhibitor domain-containing protein-like [K27688]
